Organism: Brassica rapa
Source: PlantRegMap
Method: promoter motif matches that lie in conserved elements or pass the FunTFBS conservation filter

Targets with a functional binding site (FunTFBS) (62):
LOC103827732, LOC103828289, LOC103828290, LOC103829476, LOC103831157, LOC103831596, LOC103832455, LOC103832472, LOC103833548, LOC103834517, LOC103835204, LOC103836853, LOC103837192, LOC103840043, LOC103841155, LOC103842956, LOC103844497, LOC103844558, LOC103844623, LOC103847199, LOC103848265, LOC103848291, LOC103848469, LOC103850708, LOC103851401,
LOC103852380, LOC103852669, LOC103853216, LOC103855194, LOC103855439, LOC103855456, LOC103855860, LOC103855862, LOC103856303, LOC103856304, LOC103857477, LOC103857694, LOC103857998, LOC103858939, LOC103859100, LOC103860584, LOC103860918, LOC103860919, LOC103862748, LOC103863813, LOC103865303, LOC103865776, LOC103866142, LOC103866593, LOC103867242,
LOC103868168, LOC103868710, LOC103869254, LOC103870544, LOC103872259, LOC103872372, LOC103873171, LOC103874059, LOC103874421, LOC103874425, LOC103874760, TRNAP-UGG

Targets with a motif in a conserved element (184):
LOC103867598, LOC103865933, LOC103841818, LOC103846274, LOC103871583, LOC103831808, TRNAL-CAA, LOC103840596, LOC103867423, LOC103865603, LOC103864225, LOC103871263, LOC103857646, TRNAT-AGU, LOC103859972, LOC103830880, LOC103837115, LOC103868297, LOC103851468, LOC103868214, LOC103828555, LOC103834011, LOC103830234, LOC103848919, LOC103863486,
LOC103834960, LOC103828722, TRNAS-CGA, LOC103842174, LOC103832172, LOC103869657, LOC103856560, LOC103867907, LOC103871452, LOC103840278, LOC103830765, LOC103842046, LOC103834717, LOC103847968, LOC103869827, LOC103831260, LOC103855812, LOC103862199, LOC103860698, LOC103864310, LOC103828703, LOC103862239, LOC103868202, LOC103858637, LOC103866015,
LOC103868310, LOC103833293, LOC103865124, LOC103835212, LOC103866231, LOC103845555, LOC103858108, LOC103865493, LOC103844699, LOC103865826, LOC103860757, LOC103856841, LOC103866746, LOC103869170, LOC103873966, LOC103828513, LOC103868208, LOC103867075, LOC103830448, LOC103855593, LOC103834362, LOC103836862, LOC103842911, LOC103834694, LOC103842841,
LOC103831500, LOC103845402, LOC103874525, LOC103866140, LOC103864278, TRNAP-AGG, LOC103851507, LOC103872449, LOC103832098, LOC103863137, LOC103842734, LOC103865283, LOC103835042, LOC103871168, LOC103867091, LOC103847113, LOC103873767, LOC103835673, LOC103865342, LOC103842864, LOC103867081, LOC103834607, LOC103835996, LOC103837852, LOC103873956,
LOC103834625, LOC103842228, LOC103853548, LOC103854365, LOC103850943, LOC103835994, LOC103850360, LOC103837062, LOC103844082, LOC103853766, LOC103846323, LOC103846431, LOC103867710, LOC103849455, LOC103848930, LOC103849719, LOC103874949, LOC103869876, LOC103859885, LOC103863662, LOC103833587, LOC103838258, LOC103827774, LOC103862088, LOC103874427,
LOC103841663, LOC103865747, LOC103874489, LOC103845548, LOC103856319, LOC103843020, LOC103856199, LOC103874314, LOC103867074, TRNAK-UUU, LOC103871208, LOC103852486, LOC103869975, LOC103853901, LOC103849302, LOC103830879, LOC103838680, LOC103862446, LOC103871018, LOC103849728, LOC103873515, LOC103874992, LOC103827982, LOC103865748, LOC103832920,
LOC103873959, LOC103872700, LOC103850081, LOC103868421, LOC103856174, LOC103847090, LOC103866230, LOC103834984, LOC103844694, LOC103830798, LOC103842855, LOC103866803, LOC103864026, TRNAN-GUU, LOC103860031, LOC103843019, LOC103855260, LOC103858235, LOC103871085, LOC103854693, LOC103851509, LOC103834927, LOC103859582, LOC103863927, LOC103871069,
LOC103866207, LOC103855293, LOC103829501, LOC103839883, LOC103859359, LOC103847426, LOC103832879, LOC103832673, LOC103836075

Regulon: LOC103872538 targets
Product: telomere repeat-binding factor 4
